UDP-N-acetyl-alpha-D-glucosamine biosynthesis in Eudyptes chrysocome

Class: Nucleotide-sugar biosynthesis. Proteins placed by automatic annotation (unreviewed entries).

Sub-pathway: N-acetyl-alpha-D-glucosamine 1-phosphate from alpha-D-glucosamine 6-phosphate (route I)
Step 1 of 2: glucosamine-phosphate N-acetyltransferase (EC 2.3.1.4). Genes: GNPNAT1 (FQV12_0013406, A0A8J4NY39)
  D-glucosamine 6-phosphate + acetyl-CoA = N-acetyl-D-glucosamine 6-phosphate + CoA + H(+) [RHEA:10292]
Step 2 of 2: phosphoacetylglucosamine mutase (EC 5.4.2.3). Genes: PGM3 (FQV12_0007258, A0A8J4NQ66)
  N-acetyl-alpha-D-glucosamine 1-phosphate = N-acetyl-D-glucosamine 6-phosphate [RHEA:23804]

Sub-pathway: alpha-D-glucosamine 6-phosphate from D-fructose 6-phosphate
Step 1 of 1: glutamine--fructose-6-phosphate transaminase (isomerizing) (EC 2.6.1.16). Genes: GFPT2 (FQV12_0014970, A0A8J4KEE4), GFPT1 (FQV12_0009584, A0A8J4P3G5)
  D-fructose 6-phosphate + L-glutamine = D-glucosamine 6-phosphate + L-glutamate [RHEA:13237]
